EMBL GEMs Vibrio tubiashii ATCC 19109: Cofactor and Prosthetic Group Biosynthesis
Organism: Vibrio tubiashii ATCC 19109
169 reactions and 166 genes.
The model file names no subsystems; reactions are grouped by the subsystem or pathway that their identifiers have in BiGG, VMH, KEGG or MetaCyc, so a group may be only a fragment of its pathway.

1. 4-amino-4-deoxychorismate synthase, EC 2.6.1.85
   Chorismate + L-Glutamine → 4-amino-4-deoxychorismate + L-Glutamate  (cytosol)
   Genes: IX91_RS01035 [WP_004745847_1] and pabB [WP_004746175_1]

2. 4-aminobenzoate synthase, EC 4.1.3.38
   4-amino-4-deoxychorismate → 4-Aminobenzoate + H+ + Pyruvate  (cytosol)
   Genes: pabC [WP_004746554_1] or mltG [WP_004746556_1]

3. Dihydropteroate synthase, EC 2.5.1.15
   4-Aminobenzoate + 6-hydroxymethyl-dihydropterin pyrophosphate → Dihydropteroate + Diphosphate  (cytosol)
   Genes: sul2 [WP_001043260_1] or folP [WP_004742665_1]

4. Dihydrofolate synthase, EC 6.3.2.17
   ATP + Dihydropteroate + L-Glutamate → ADP + 7,8-Dihydrofolate + H+ + Phosphate  (cytosol)
   Genes: folC [WP_004747650_1]

5. Dihydrofolate reductase, EC 1.5.1.3
   7,8-Dihydrofolate + H+ + NADPH ⇌ NADP+ + 5,6,7,8-Tetrahydrofolate  (cytosol)
   Genes: folA [WP_004742552_1] or IX91_RS22440 [WP_004743936_1]

6. 1-deoxy-D-xylulose 5-phosphate synthase, EC 2.2.1.7
   Glyceraldehyde 3-phosphate + H+ + Pyruvate → CO2 + 1-deoxy-D-xylulose 5-phosphate  (cytosol)
   Genes: dxs [WP_004744527_1]

7. 1-deoxy-D-xylulose reductoisomerase, EC 1.1.1.267
   1-deoxy-D-xylulose 5-phosphate + H+ + NADPH → 2-C-methyl-D-erythritol 4-phosphate + NADP+  (cytosol)
   Genes: ispC [WP_004744792_1]

8. 2-C-methyl-D-erythritol 4-phosphate cytidylyltransferase, EC 2.7.7.60
   2-C-methyl-D-erythritol 4-phosphate + CTP + H+ → 4-(cytidine 5'-diphospho)-2-C-methyl-D-erythritol + Diphosphate  (cytosol)
   Genes: ispD [WP_004742583_1]

9. 4-(cytidine 5'-diphospho)-2-C-methyl-D-erythritol kinase, EC 2.7.1.148
   4-(cytidine 5'-diphospho)-2-C-methyl-D-erythritol + ATP → 2-phospho-4-(cytidine 5'-diphospho)-2-C-methyl-D-erythritol + ADP + H+  (cytosol)
   Genes: ispE [WP_004747084_1]

10. 2-C-methyl-D-erythritol 2,4-cyclodiphosphate synthase, EC 4.6.1.12
   2-phospho-4-(cytidine 5'-diphospho)-2-C-methyl-D-erythritol → 2-C-methyl-D-erythritol 2,4-cyclodiphosphate + CMP  (cytosol)
   Genes: ispF [WP_004742584_1]

11. 2C-methyl-D-erythritol 2,4 cyclodiphosphate dehydratase
   2-C-methyl-D-erythritol 2,4-cyclodiphosphate + NADH → 1-hydroxy-2-methyl-2-(E)-butenyl 4-diphosphate + H2O + NAD+  (cytosol)
   Genes: ispG [WP_004746274_1]

12. 1-hydroxy-2-methyl-2-(E)-butenyl 4-diphosphate reductase (dmpp), EC 1.17.1.2
   H+ + 1-hydroxy-2-methyl-2-(E)-butenyl 4-diphosphate + NADH → Dimethylallyl diphosphate + H2O + NAD+  (cytosol)
   Genes: rpsA [WP_004748546_1] or ispH [WP_038197105_1]

13. Dimethylallyltranstransferase, EC 2.5.1.1
   Dimethylallyl diphosphate + Isopentenyl diphosphate → Geranyl diphosphate + Diphosphate  (cytosol)
   Genes: ispA [WP_004744528_1]

14. Geranyltranstransferase, EC 2.5.1.10
   Geranyl diphosphate + Isopentenyl diphosphate → Farnesyl diphosphate + Diphosphate  (cytosol)
   Genes: ispA [WP_004744528_1]

15. Heme O synthase, EC 2.5.1.-
   Farnesyl diphosphate + H2O + Protoheme → Heme O + Diphosphate  (cytosol)
   Genes: cyoE [WP_004745747_1]

16. Octaprenyl pyrophosphate synthase, EC 2.5.1.90
   Farnesyl diphosphate + 5 Isopentenyl diphosphate → All-trans-Octaprenyl diphosphate + 5 Diphosphate  (cytosol)
   Genes: ispB [WP_004742548_1]

17. 1,4-dihydroxy-2-naphthoate octaprenyltransferase
   1,4-Dihydroxy-2-naphthoate + All-trans-Octaprenyl diphosphate → 2-Demethylmenaquinone 8 + CO2 + H+ + Diphosphate  (cytosol)
   Genes: IX91_RS13780 [WP_004743320_1]

18. S-adenosylmethione:2-demethylmenaquinone methyltransferase
   2-Demethylmenaquinone 8 + S-Adenosyl-L-methionine → S-Adenosyl-L-homocysteine + H+ + Menaquinone 8  (cytosol)
   Genes: rraA [WP_004743321_1] or ubiE [WP_004745381_1]

19. L-aspartate oxidase
   L-Aspartate + Menaquinone 8 → H+ + Iminoaspartate + Menaquinol 8  (cytosol)
   Genes: nadB [WP_004744763_1]

20. Quinolinate synthase, EC 2.5.1.72
   Dihydroxyacetone phosphate + Iminoaspartate → 2 H2O + Phosphate + Quinolinate  (cytosol)
   Genes: nadA [WP_004749750_1]

21. Nicotinate-nucleotide diphosphorylase (carboxylating), EC 2.4.2.19
   2 H+ + 5-Phospho-alpha-D-ribose 1-diphosphate + Quinolinate → CO2 + Nicotinate D-ribonucleotide + Diphosphate  (cytosol)
   Genes: nadC [WP_004742604_1]

22. 1,4-dihydroxy-2-naphthoate octaprenyltransferase, EC 2.5.1.74
   1,4-Dihydroxy-2-naphthoate + H+ + All-trans-Octaprenyl diphosphate → 2-Demethylmenaquinol 8 + CO2 + Diphosphate  (cytosol)
   Genes: IX91_RS13780 [WP_004743320_1]

23. S-adenosylmethione:2-demthylmenaquinole methyltransferase (menaquinone 8), EC 2.1.1.163
   2-Demethylmenaquinol 8 + S-Adenosyl-L-methionine → S-Adenosyl-L-homocysteine + H+ + Menaquinol 8  (cytosol)
   Genes: ubiE [WP_004745381_1]

24. Hydroxybenzoate octaprenyltransferase, EC 2.5.1.39
   4-Hydroxybenzoate + All-trans-Octaprenyl diphosphate → 3-Octaprenyl-4-hydroxybenzoate + Diphosphate  (cytosol)
   Genes: ubiA [WP_004745052_1]

25. Octaprenyl-hydroxybenzoate decarboxylase, EC 4.1.1.98
   3-Octaprenyl-4-hydroxybenzoate + H+ → 2-Octaprenylphenol + CO2  (cytosol)
   Genes: WP_004745492.1

26. 2-Octaprenylphenol hydroxylase
   2-Octaprenylphenol + 0.5 O2 → 2-Octaprenyl-6-hydroxyphenol  (cytosol)
   Genes: ubiB [WP_004745385_1]

27. Undecaprenyl diphosphate synthase, EC 2.5.1, 2.5.1.31, 2.5.1.
   Farnesyl diphosphate + 8 Isopentenyl diphosphate → 8 Diphosphate + Undecaprenyl diphosphate  (cytosol)
   Genes: IX91_RS11680 [WP_004744790_1]

28. 1-hydroxy-2-methyl-2-(E)-butenyl 4-diphosphate reductase (ipdp), EC 1.17.1.2
   H+ + 1-hydroxy-2-methyl-2-(E)-butenyl 4-diphosphate + NADH → H2O + Isopentenyl diphosphate + NAD+  (cytosol)
   Genes: rpsA [WP_004748546_1] or ispH [WP_038197105_1]

29. 2C-methyl-D-erythritol 2,4 cyclodiphosphate dehydratase
   2-C-methyl-D-erythritol 2,4-cyclodiphosphate + 2 Flavodoxin reduced + H+ → 2 Flavodoxin semi oxidized + 1-hydroxy-2-methyl-2-(E)-butenyl 4-diphosphate + H2O  (cytosol)
   Genes: (fldB [WP_004742606_1] and ispG [WP_004746274_1]) or (fldA [WP_004744503_1] and ispG [WP_004746274_1])

30. Pyridoxine 5'-phosphate synthase
   1-deoxy-D-xylulose 5-phosphate + NAD+ + O-Phospho-4-hydroxy-L-threonine → CO2 + H+ + 2 H2O + NADH + Pyridoxine 5'-phosphate + Phosphate  (cytosol)
   Genes: pdxA [WP_004742555_1] and pdxJ [WP_004744753_1]

31. Pyridoxine 5'-phosphate oxidase, EC 1.4.3.5
   O2 + Pyridoxine 5'-phosphate → Hydrogen peroxide + Pyridoxal 5'-phosphate  (cytosol)
   Genes: pdxH [WP_004745800_1]

32. D-alanine transaminase
   D-Alanine + Pyridoxal 5'-phosphate → Pyridoxamine 5'-phosphate + Pyruvate  (cytosol)
   Genes: IX91_RS17230 [WP_004744018_1] or ltaE [WP_004745655_1] or glyA [WP_004746252_1] or (IX91_RS17230 [WP_004744018_1] and glyA [WP_004746252_1])

33. Pyridoxamine 5'-phosphate oxidase, EC 1.4.3.5
   H2O + O2 + Pyridoxamine 5'-phosphate → Hydrogen peroxide + Ammonium + Pyridoxal 5'-phosphate  (cytosol)
   Genes: pdxH [WP_004745800_1]

34. Alanine transaminase
   L-Alanine + Pyridoxal 5'-phosphate → Pyridoxamine 5'-phosphate + Pyruvate  (cytosol)
   Genes: IX91_RS17230 [WP_004744018_1] or ltaE [WP_004745655_1] or glyA [WP_004746252_1] or (IX91_RS17230 [WP_004744018_1] and glyA [WP_004746252_1])

35. Pyridoxine 5-phosphate phosphatase, EC 3.1.3.74
   H2O + Pyridoxine 5'-phosphate → Phosphate + Pyridoxine  (cytosol)
   Genes: IX91_RS23060 [WP_004746291_1]

36. Pyridoxine kinase, EC 2.7.1.35
   ATP + Pyridoxine → ADP + H+ + Pyridoxine 5'-phosphate  (cytosol)

37. Thiazole phosphate synthesis
   ATP + L-Cysteine + 1-deoxy-D-xylulose 5-phosphate + L-Tyrosine → 4-Methyl-5-(2-phosphoethyl)-thiazole + L-Alanine + AMP + CO2 + H+ + H2O + Diphosphate + 4-Hydroxy-benzyl alcohol  (cytosol)
   Genes: thiL [WP_004749086_1] or (thiI [WP_004744532_1] and thiF [WP_004745350_1] and thiS [WP_004745351_1] and IX91_RS14920 [WP_004745352_1] and thiH [WP_004745353_1] and IX91_RS02860 [WP_004747796_1])

38. Thiamine-phosphate diphosphorylase, EC 2.5.1.3
   2-Methyl-4-amino-5-hydroxymethylpyrimidine diphosphate + 4-Methyl-5-(2-phosphoethyl)-thiazole + H+ → Diphosphate + Thiamin monophosphate  (cytosol)
   Genes: IX91_RS14935 [WP_004745348_1] or thiD [WP_004749161_1]

39. Thiamine-phosphate kinase, EC 2.7.4.16
   ATP + Thiamin monophosphate → ADP + Thiamine diphosphate  (cytosol)
   Genes: thiI [WP_004744532_1] or thiL [WP_004749086_1]

40. 2-oxoglutarate decarboxylase, EC 4.1.1.71
   2-Oxoglutarate + H+ + Thiamine diphosphate → CO2 + Succinate semialdehyde-thiamin diphosphate anion  (cytosol)
   Genes: menD [WP_004746664_1]

41. 2-succinyl-6-hydroxy-2,4-cyclohexadiene 1-carboxylate synthase
   Isochorismate + Succinate semialdehyde-thiamin diphosphate anion → 2-Succinyl-6-hydroxy-2,4-cyclohexadiene-1-carboxylate + Pyruvate + Thiamine diphosphate  (cytosol)
   Genes: menD [WP_004746664_1]

42. O-succinylbenzoate-CoA synthase, EC 4.2.1.113
   2-Succinyl-6-hydroxy-2,4-cyclohexadiene-1-carboxylate → H2O + O-Succinylbenzoate  (cytosol)
   Genes: menC [WP_004749327_1]

43. O-succinylbenzoate-CoA ligase, EC 6.2.1.26
   ATP + CoA + O-Succinylbenzoate → AMP + Diphosphate + O-Succinylbenzoyl-CoA  (cytosol)
   Genes: IX91_RS00675 [WP_004742912_1] or menE [WP_004748267_1]

44. 1,4-dihydroxy-2-napthoyl-CoA synthase
   H+ + O-Succinylbenzoyl-CoA → 1,4-dihydroxy-2-napthoyl-CoA + H2O  (cytosol)
   Genes: menB [WP_004746667_1]

45. 1,4-dihydroxy-2-napthoyl-CoA thioesterase
   1,4-dihydroxy-2-napthoyl-CoA + H2O → CoA + 1,4-Dihydroxy-2-naphthoate + H+  (cytosol)
   Genes: ybgC [WP_038197846_1]

46. Naphthoate synthase, EC 4.1.3.36
   O-Succinylbenzoyl-CoA → CoA + 1,4-Dihydroxy-2-naphthoate  (cytosol)
   Genes: IX91_RS16245 [WP_004744613_1] or menB [WP_004746667_1]

47. Thiazole phosphate synthesis
   ATP + Dehydroglycine + 1-deoxy-D-xylulose 5-phosphate + H+ + IscS with bound sulfur + NADPH → 4-Methyl-5-(2-phosphoethyl)-thiazole + AMP + CO2 + 2 H2O + IscS sulfur acceptor protein + NADP+ + Diphosphate  (cytosol)
   Genes: thiI [WP_004744532_1] and thiF [WP_004745350_1] and thiS [WP_004745351_1] and thiH [WP_004745353_1] and IX91_RS02860 [WP_004747796_1]

48. ISC Cysteine desulfuration
   L-Cysteine + IscS sulfur acceptor protein → L-Alanine + IscS with bound sulfur  (cytosol)
   Genes: IX91_RS02860 [WP_004747796_1]

49. ISC [2Fe-2S] regeneration
   [2Fe-1S] desulfurated iron-sulfur cluster + IscS with bound sulfur + IscU scaffold protein → 4 H+ + IscS sulfur acceptor protein + IscU with bound [2Fe-2S] cluster  (cytosol)
   Genes: iscU [WP_004412993_1] and IX91_RS02860 [WP_004747796_1]

50. ISC [2Fe-2S] Synthesis II
   FADH2 + 2 Fe2+ + 2 IscS with bound sulfur + IscU with bound [2Fe-2S] cluster → FAD + 6 H+ + 2 IscS sulfur acceptor protein + IscU with two bound [2Fe-2S] clusters  (cytosol)
   Genes: iscU [WP_004412993_1] and cyaY [WP_004745017_1] and IX91_RS02860 [WP_004747796_1]

51. ISC [4Fe-4S] Reduction
   FADH2 + 2 H+ + IscU with two bound [2Fe-2S] clusters → FAD + IscU with bound [4Fe-4S] cluster  (cytosol)
   Genes: iscU [WP_004412993_1]

52. ISC [4Fe-4S] Transfer
   4 H+ + IscU with bound [4Fe-4S] cluster → [4Fe-4S] iron-sulfur cluster + IscU scaffold protein  (cytosol)
   Genes: iscU [WP_004412993_1] and iscA [WP_004747799_1]

53. Lipoate synthase
   [4Fe-4S] iron-sulfur cluster + 2 S-Adenosyl-L-methionine + H+ + NAD+ + Octanoate (protein bound) → [2Fe-2S] iron-sulfur cluster + 2 5'-Deoxyadenosine + 2 Fe2+ + Lipoate (protein bound) + 2 L-Methionine + NADH  (cytosol)
   Genes: lipA [WP_004746250_1]

54. Biotin synthase
   [2Fe-2S] iron-sulfur cluster + S-Adenosyl-L-methionine + Dethiobiotin → [2Fe-1S] desulfurated iron-sulfur cluster + Biotin + 5'-Deoxyadenosine + H+ + L-Methionine  (cytosol)
   Genes: bioB [WP_004746890_1]

55. SUF [2Fe-2S] regeneration
   [2Fe-1S] desulfurated iron-sulfur cluster + ATP + H2O + SufBCD scaffold complex + SufSE with bound sulfur → ADP + 5 H+ + Phosphate + SufBCD with bound [2Fe-2S] cluster + SufSE sulfur acceptor complex  (cytosol)
   Genes: sufB [WP_004746203_1] and sufC [WP_004746204_1] and sufD [WP_004746205_1] and IX91_RS08440 [WP_004746206_1] and sufE [WP_004746207_1]

56. SUF [2Fe-2S] Synthesis II
   ATP + FADH2 + 2 Fe2+ + H2O + SufBCD with bound [2Fe-2S] cluster + 2 SufSE with bound sulfur → ADP + FAD + 7 H+ + Phosphate + SufBCD with two bound [2Fe-2S] clusters + 2 SufSE sulfur acceptor complex  (cytosol)
   Genes: cyaY [WP_004745017_1] and sufB [WP_004746203_1] and sufC [WP_004746204_1] and sufD [WP_004746205_1] and IX91_RS08440 [WP_004746206_1] and sufE [WP_004746207_1]

57. SUF [4Fe-4S] Reduction
   FADH2 + 2 H+ + SufBCD with two bound [2Fe-2S] clusters → FAD + SufBCD with bound [4Fe-4S] cluster  (cytosol)
   Genes: sufB [WP_004746203_1] and sufC [WP_004746204_1] and sufD [WP_004746205_1]

58. SUF [4Fe-4S] Transfer
   4 H+ + SufBCD with bound [4Fe-4S] cluster → [4Fe-4S] iron-sulfur cluster + SufBCD scaffold complex  (cytosol)
   Genes: IX91_RS08420 [WP_004746202_1] and sufB [WP_004746203_1] and sufC [WP_004746204_1] and sufD [WP_004746205_1]

59. SUF Cysteine desulfuration
   L-Cysteine + SufSE sulfur acceptor complex → L-Alanine + SufSE with bound sulfur  (cytosol)
   Genes: IX91_RS08440 [WP_004746206_1] and sufE [WP_004746207_1]

60. SUF [2Fe-2S] Transfer
   4 H+ + SufBCD with bound [2Fe-2S] cluster → [2Fe-2S] iron-sulfur cluster + SufBCD scaffold complex  (cytosol)
   Genes: IX91_RS08420 [WP_004746202_1] and sufB [WP_004746203_1] and sufC [WP_004746204_1] and sufD [WP_004746205_1]

61. Biotin synthase, EC 2.8.1.6
   Dethiobiotin + 2 Sulfur ⇌ Biotin + Hydrogen sulfide  (cytosol)
   Genes: miaB [WP_004746234_1]

62. 5'-deoxyadenosine nuclosidase
   5'-Deoxyadenosine + H2O → 5'-deoxyribose + Adenine  (cytosol)
   Genes: mtnN [WP_004743211_1]

63. Ferrochelatase, EC 4.99.1.1
   Fe2+ + Protoporphyrin → 2 H+ + Protoheme  (cytosol)
   Genes: hemH [WP_004748976_1]

64. Sirohydrochlorin ferrochelatase, EC 4.99.1.4
   Fe2+ + Sirohydrochlorin → 3 H+ + Siroheme  (cytosol)
   Genes: cobA [WP_004745188_1] or cobA [WP_004748304_1]

65. ISC [2Fe-2S] Transfer
   4 H+ + IscU with bound [2Fe-2S] cluster → [2Fe-2S] iron-sulfur cluster + IscU scaffold protein  (cytosol)
   Genes: iscU [WP_004412993_1] and iscA [WP_004747799_1]

66. MoaD sulfuration (nadh, assumed)
   IscS with bound sulfur + MoaD Protein with bound AMP + NADH → AMP + IscS sulfur acceptor protein + MoaD Protein with thiocarboxylate + NAD+  (cytosol)
   Genes: IX91_RS02860 [WP_004747796_1] and moaD [WP_004748423_1]

67. Molybdopterin synthase
   Cyclic pyranopterin monophosphate + Cu2+ + 2 MoaD Protein with thiocarboxylate → 5 H+ + 2 MoaD Protein with carboxylate + Molybdopterin  (cytosol)
   Genes: moaD [WP_004748423_1] and moaE [WP_004748425_1]

68. Molybdopterin synthase sulfurylase
   ATP + H+ + MoaD Protein with carboxylate → MoaD Protein with bound AMP + Diphosphate  (cytosol)
   Genes: tcdA [WP_004746270_1] or moeB [WP_004746846_1]

69. Molybdopterin adenylyltransferase, EC 2.7.7.75
   ATP + H+ + Molybdopterin → Adenylated molybdopterin + Diphosphate  (cytosol)
   Genes: moaB [WP_004748419_1]

70. Bis-molybdenum cofactor synthase
   Molybdenum cofactor + Adenylated molybdopterin → AMP + Bis-molybdenum cofactor + Cu2+  (cytosol)
   Genes: moeA [WP_004746845_1]

71. Bis-molybdopterin guanine dinucleotide synthase (single GDP)
   Bis-molybdenum cofactor + GTP + H+ → Bis-molybdopterin mono-guanine dinucleotide + Diphosphate  (cytosol)
   Genes: IX91_RS07535 [WP_004745965_1] or mobA [WP_004749505_1]

72. Bis-molybdopterin guanine dinucleotide synthase
   Bis-molybdopterin mono-guanine dinucleotide + GTP + H+ → Bis-molybdopterin guanine dinucleotide + Diphosphate  (cytosol)
   Genes: IX91_RS07535 [WP_004745965_1] or mobA [WP_004749505_1]

73. Molybdenum cofactor synthase
   2 H+ + Molybdate + Adenylated molybdopterin → AMP + Cu2+ + H2O + Molybdenum cofactor  (cytosol)
   Genes: moeA [WP_004746845_1]

74. Gamma-glutamylcysteine synthetase, EC 6.3.2.2
   ATP + L-Cysteine + L-Glutamate → ADP + Gamma-L-Glutamyl-L-cysteine + H+ + Phosphate  (cytosol)
   Genes: gshA [WP_004748157_1]

75. Glutathione synthetase, EC 6.3.2.3
   ATP + Gamma-L-Glutamyl-L-cysteine + Glycine → ADP + Reduced glutathione + H+ + Phosphate  (cytosol)
   Genes: gshB [WP_004742521_1]

76. Formaldehyde glutathione ligase (spontaneous), EC 4.4.1.22
   Formaldehyde + Reduced glutathione ⇌ Hydroxymethylglutathione  (cytosol)
   Genes: none (spontaneous)

77. Formaldehyde dehydrogenase, EC 1.1.1, 1.1.1.284
   Hydroxymethylglutathione + NAD+ ⇌ S-Formylglutathione + H+ + NADH  (cytosol)
   Genes: IX91_RS14215 [WP_004745058_1]

78. S-Formylglutathione hydralase, EC 3.1.2.12
   S-Formylglutathione + H2O → Formate + Reduced glutathione + H+  (cytosol)
   Genes: fghA [WP_004745059_1]

79. Glutathione oxidoreductase, EC 1.8.1.7
   Oxidized glutathione + H+ + NADPH ⇌ 2 Reduced glutathione + NADP+  (cytosol)
   Genes: gorA [WP_004745525_1]

80. Glutamyl-tRNA synthetase, EC 6.1.1.24
   ATP + L-Glutamate + TRNA (Glu) → AMP + L-Glutamyl-tRNA(Glu) + Diphosphate  (cytosol)
   Genes: gltX [WP_004746791_1]

81. Glutamyl-tRNA reductase, EC 1.2.1.70
   L-Glutamyl-tRNA(Glu) + H+ + NADPH → L-Glutamate 1-semialdehyde + NADP+ + TRNA (Glu)  (cytosol)
   Genes: hemA [WP_004747080_1]

82. Glutamate-1-semialdehyde aminotransferase, EC 5.4.3.8
   L-Glutamate 1-semialdehyde ⇌ 5-Amino-4-oxopentanoate  (cytosol)
   Genes: hemL [WP_004742652_1]

83. Porphobilinogen synthase, EC 4.2.1.24
   2 5-Amino-4-oxopentanoate → H+ + 2 H2O + Porphobilinogen  (cytosol)
   Genes: hemB [WP_004745392_1]

84. Hydroxymethylbilane synthase, EC 4.3.1.8
   H2O + 4 Porphobilinogen → Hydroxymethylbilane + 4 Ammonium  (cytosol)
   Genes: hemC [WP_004745015_1]

85. Uroporphyrinogen-III synthase, EC 4.2.1.75
   Hydroxymethylbilane → H2O + Uroporphyrinogen III  (cytosol)
   Genes: IX91_RS14435 [WP_004745014_1]

86. Uroporphyrinogen methyltransferase, EC 2.1.1.107
   2 S-Adenosyl-L-methionine + Uroporphyrinogen III → 2 S-Adenosyl-L-homocysteine + Dihydrosirohydrochlorin + H+  (cytosol)
   Genes: IX91_RS14440 [WP_004745013_1] or cobA [WP_004745188_1] or cobA [WP_004748304_1]

87. Sirohydrochlorin dehydrogenase (NAD), EC 1.3.1.76
   Dihydrosirohydrochlorin + NAD+ → H+ + NADH + Sirohydrochlorin  (cytosol)
   Genes: cobA [WP_004745188_1] or cobA [WP_004748304_1]

88. Uroporphyrinogen decarboxylase (uroporphyrinogen III), EC 4.1.1.37
   4 H+ + Uroporphyrinogen III → 4 CO2 + Coproporphyrinogen III  (cytosol)
   Genes: hemE [WP_004747619_1]

89. Coproporphyrinogen oxidase (O2 required), EC 1.3.3.3
   Coproporphyrinogen III + 2 H+ + O2 → 2 CO2 + 2 H2O + Protoporphyrinogen IX  (cytosol)
   Genes: hemF [WP_004743638_1] or hutW [WP_004749052_1]

90. Protoporphyrinogen oxidase (aerobic), EC 1.3.3.4
   1.5 O2 + Protoporphyrinogen IX → 3 H2O + Protoporphyrin  (cytosol)
   Genes: hemG [WP_004743563_1] or IX91_RS05735 [WP_004746877_1] or prmC [WP_004747077_1]

91. Protoporphyrinogen oxidase (anaerobic), EC 1.3.3.4
   3 Fumarate + Protoporphyrinogen IX → Protoporphyrin + 3 Succinate  (cytosol)
   Genes: hemG [WP_004743563_1]

92. Oxygen Independent coproporphyrinogen-III oxidase, EC 1.3.99.22
   2 S-Adenosyl-L-methionine + Coproporphyrinogen III → 2 CO2 + 2 5'-Deoxyadenosine + 2 L-Methionine + Protoporphyrinogen IX  (cytosol)
   Genes: hemW [WP_004742505_1] or hemN [WP_004745405_1]

93. O-Phospho-4-hydroxy-L-threonine:2-oxoglutarate aminotransferase, EC 2.6.1.52
   L-Glutamate + 2-Oxo-3-hydroxy-4-phosphobutanoate ⇌ 2-Oxoglutarate + O-Phospho-4-hydroxy-L-threonine  (cytosol)
   Genes: serC [WP_004749034_1]

94. 2-succinyl-5-enolpyruvyl-6-hydroxy-3-cyclohexene-1-carboxylate synthase, EC 2.2.1.9
   2-Oxoglutarate + H+ + Isochorismate → 2-succinyl-5-enolpyruvyl-6-hydroxy-3-cyclohexene-1-carboxylate + CO2  (cytosol)
   Genes: menD [WP_004746664_1]

95. 2-succinyl-6-hydroxy-2,4-cyclohexadiene 1-carboxylate synthase, EC 4.2.99.20
   2-succinyl-5-enolpyruvyl-6-hydroxy-3-cyclohexene-1-carboxylate → 2-Succinyl-6-hydroxy-2,4-cyclohexadiene-1-carboxylate + Pyruvate  (cytosol)
   Genes: menH [WP_004746665_1]

96. 4-Hydroxy-L-threonine synthase, EC 4.2.3.1
   H2O + O-Phospho-4-hydroxy-L-threonine → 4-Hydroxy-L-threonine + Phosphate  (cytosol)
   Genes: thrC [WP_004743206_1]

97. 4-Hydroxy-L-threonine kinase, EC 2.7.1
   4-Hydroxy-L-threonine + ATP → ADP + H+ + O-Phospho-4-hydroxy-L-threonine  (cytosol)
   Genes: thrB [WP_004743205_1]

98. 4-amino-2-methyl-5-phosphomethylpyrimidine synthetase
   5-amino-1-(5-phospho-D-ribosyl)imidazole + H2O → 4-Amino-2-methyl-5-phosphomethylpyrimidine + 2 Formate + 4 H+  (cytosol)
   Genes: thiC [WP_004745347_1]

99. Phosphomethylpyrimidine kinase, EC 2.7.4.7
   4-Amino-2-methyl-5-phosphomethylpyrimidine + ATP → 2-Methyl-4-amino-5-hydroxymethylpyrimidine diphosphate + ADP  (cytosol)
   Genes: thiD [WP_004749161_1]

100. 2-Methyl-4-amino-5-hydroxymethylpyrimidine diphosphatase
   2-Methyl-4-amino-5-hydroxymethylpyrimidine diphosphate + H2O → 4-Amino-2-methyl-5-phosphomethylpyrimidine + H+ + Phosphate  (cytosol)
   Genes: IX91_RS07105 [WP_004743533_1]

101. 4-amino-2-methyl-5-phosphomethylpyrimidine synthetase
   5-amino-1-(5-phospho-D-ribosyl)imidazole + H2O + NAD+ → 4-Amino-2-methyl-5-phosphomethylpyrimidine + 2 Formate + 3 H+ + NADH  (cytosol)
   Genes: thiC [WP_004745347_1]

102. Aspartate 1-decarboxylase, EC 4.1.1.15
   L-Aspartate + H+ → Beta-Alanine + CO2  (cytosol)
   Genes: panP [WP_004749304_1]

103. Pantothenate synthase, EC 6.3.2.1
   Beta-Alanine + ATP + (R)-Pantoate → AMP + H+ + (R)-Pantothenate + Diphosphate  (cytosol)
   Genes: panC [WP_004742620_1]

104. Pantothenate kinase, EC 2.7.1.33
   ATP + (R)-Pantothenate → D-4'-Phosphopantothenate + ADP + H+  (cytosol)
   Genes: coaA [WP_004743326_1]

105. Phosphopantothenate-cysteine ligase, EC 6.3.2.5
   D-4'-Phosphopantothenate + CTP + L-Cysteine → N-((R)-4-Phosphopantothenoyl)-L-cysteine + CMP + H+ + Diphosphate  (cytosol)
   Genes: coaBC [WP_004743838_1]

106. Phosphopantothenoylcysteine decarboxylase, EC 4.1.1.36
   N-((R)-4-Phosphopantothenoyl)-L-cysteine + H+ → CO2 + Pantetheine 4'-phosphate  (cytosol)
   Genes: coaBC [WP_004743838_1]

107. Pantetheine-phosphate adenylyltransferase, EC 2.7.7.3
   ATP + H+ + Pantetheine 4'-phosphate → Dephospho-CoA + Diphosphate  (cytosol)
   Genes: coaD [WP_004742888_1]

108. Dephospho-CoA kinase, EC 2.7.1.24
   ATP + Dephospho-CoA → ADP + CoA + H+  (cytosol)
   Genes: coaE [WP_004742599_1]

109. L-aspartate oxidase
   L-Aspartate + Ubiquinone-8 → H+ + Iminoaspartate + Ubiquinol-8  (cytosol)
   Genes: nadB [WP_004744763_1]

110. L-aspartate oxidase, EC 1.5.99
   L-Aspartate + Fumarate → H+ + Iminoaspartate + Succinate  (cytosol)
   Genes: nadB [WP_004744763_1]

111. L-aspartate oxidase, EC 1.4.3.16
   L-Aspartate + O2 → H+ + Hydrogen peroxide + Iminoaspartate  (cytosol)
   Genes: nadB [WP_004744763_1]

112. Biotin synthase (ala-L producing)
   L-Cysteine + Dethiobiotin → L-Alanine + Biotin + 2 H+  (cytosol)
   Genes: bioB [WP_004746890_1]

113. Biotin synthase, EC 2.8.1.6
   S-Adenosyl-L-methionine + Dethiobiotin + Sulfur → Biotin + 5'-Deoxyadenosine + H+ + L-Methionine  (cytosol)
   Genes: bioB [WP_004746890_1]

114. Cobinamide adenyltransferase, EC 2.5.1.17
   ATP + Cobinamide + H+ ⇌ Adenosyl cobinamide + Inorganic triphosphate  (cytosol)
   Genes: cobO [WP_004748450_1]

115. Cob(I)alamin adenosyltransferase, EC 2.5.1.17
   ATP + Cob(I)alamin + H+ ⇌ Adenosylcobalamin + Inorganic triphosphate  (cytosol)
   Genes: cobO [WP_004748450_1]

116. Cobinamide adenyltransferase
   ATP + Cobinamide + H2O → Adenosyl cobinamide + Phosphate + Diphosphate  (cytosol)
   Genes: cobO [WP_004748450_1]

117. Cob(I)alamin adenosyltransferase, EC 2.5.1.17
   ATP + Cob(I)alamin + H2O → Adenosylcobalamin + Phosphate + Diphosphate  (cytosol)
   Genes: cobO [WP_004748450_1]

118. Chorismate pyruvate lyase, EC 4.1.3.40
   Chorismate → 4-Hydroxybenzoate + Pyruvate  (cytosol)
   Genes: IX91_RS14250 [WP_038197373_1]

119. Cyclic pyranopterin monophosphate synthase, EC 4.1.99.18
   GTP + H2O → Cyclic pyranopterin monophosphate + Diphosphate  (cytosol)
   Genes: moaA [WP_004748418_1] and moaC [WP_004748421_1]

120. 3,4-Dihydroxy-2-butanone-4-phosphate synthase, EC 4.1.99.12
   D-Ribulose 5-phosphate → 3,4-dihydroxy-2-butanone 4-phosphate + Formate + H+  (cytosol)
   Genes: ribBA [WP_004744879_1] or ribB [WP_004746131_1] or WP_004746186.1

121. Riboflavin synthase, EC 2.5.1.78
   4-(1-D-Ribitylamino)-5-aminouracil + 3,4-dihydroxy-2-butanone 4-phosphate → 6,7-Dimethyl-8-(1-D-ribityl)lumazine + 2 H2O + Phosphate  (cytosol)
   Genes: ribH [WP_004415274_1] or IX91_RS07795 [WP_004748959_1]

122. Riboflavin synthase, EC 2.5.1.9
   2 6,7-Dimethyl-8-(1-D-ribityl)lumazine → 4-(1-D-Ribitylamino)-5-aminouracil + Riboflavin  (cytosol)
   Genes: ribH [WP_004415274_1] or IX91_RS11745 [WP_004744880_1]

123. Flavin reductase, EC 1.5.1.41
   H+ + NADPH + Riboflavin → NADP+ + Reduced riboflavin  (cytosol)
   Genes: fre [WP_004745489_1] or (cysI [WP_004743372_1] and IX91_RS01430 [WP_004743373_1])

124. Flavin reductase (NAD), EC 1.5.1.41
   H+ + NADH + Riboflavin → NAD+ + Reduced riboflavin  (cytosol)
   Genes: fre [WP_004745489_1]

125. Riboflavin kinase, EC 2.7.1.26
   ATP + Riboflavin → ADP + FMN + H+  (cytosol)
   Genes: IX91_RS18185 [WP_004743034_1] or ribF [WP_004744853_1]

126. FMN adenylyltransferase, EC 2.7.7.2
   ATP + FMN + H+ → FAD + Diphosphate  (cytosol)
   Genes: ribF [WP_004744853_1]

127. FMN reductase, EC 1.5.1.42
   FMN + H+ + NADH → Reduced FMN + NAD+  (cytosol)
   Genes: fre [WP_004745489_1] or IX91_RS22605 [WP_004747355_1]

128. FMN reductase, EC 1.5.1.39
   FMN + H+ + NADPH → Reduced FMN + NADP+  (cytosol)
   Genes: fre [WP_004745489_1] or (cysI [WP_004743372_1] and IX91_RS01430 [WP_004743373_1])

129. Erythrose 4-phosphate dehydrogenase, EC 1.2.1.72
   D-Erythrose 4-phosphate + H2O + NAD+ ⇌ 4-Phospho-D-erythronate + 2 H+ + NADH  (cytosol)
   Genes: epd [WP_004742529_1] or IX91_RS14340 [WP_004745033_1] or gap [WP_004748683_1]

130. Erythronate 4-phosphate (4per) dehydrogenase, EC 1.1.1.290
   4-Phospho-D-erythronate + NAD+ ⇌ H+ + NADH + 2-Oxo-3-hydroxy-4-phosphobutanoate  (cytosol)
   Genes: IX91_RS23530 [WP_004744211_1] or IX91_RS04470 [WP_004744486_1]

131. FAD reductase, EC 1.5.1.45
   FAD + H+ + NADH → FADH2 + NAD+  (cytosol)
   Genes: fre [WP_004745489_1]

132. FAD reductase, EC 1.5.1.45
   FAD + H+ + NADPH → FADH2 + NADP+  (cytosol)
   Genes: cysI [WP_004743372_1] and IX91_RS01430 [WP_004743373_1]

133. Fe(III) reduction
   FADH2 + 2 Fe3+ → FAD + 2 Fe2+ + 2 H+  (cytosol)
   Genes: fre [WP_004745489_1]

134. GDP diphosphokinase, EC 2.7.6.5
   ATP + GDP → AMP + H+ + Guanosine 3',5'-bis(diphosphate)  (cytosol)
   Genes: relA [WP_004744749_1] or spoT [WP_004746079_1]

135. Guanosine-3',5'-bis(diphosphate) 3'-diphosphatase, EC 3.1.7.2
   H2O + Guanosine 3',5'-bis(diphosphate) → GDP + Diphosphate  (cytosol)
   Genes: spoT [WP_004746079_1]

136. GTP cyclohydrolase I, EC 3.5.4.16
   GTP + H2O → 2-Amino-4-hydroxy-6-(erythro-1,2,3-trihydroxypropyl)dihydropteridine triphosphate + Formate + H+  (cytosol)
   Genes: folE [WP_004746842_1]

137. Dihydroneopterin triphosphate pyrophosphatase, EC 3.6.1.67
   2-Amino-4-hydroxy-6-(erythro-1,2,3-trihydroxypropyl)dihydropteridine triphosphate + H2O → Dihydroneopterin monophosphate + H+ + Diphosphate  (cytosol)
   Genes: rppH [WP_004744863_1] or mutT [WP_004744945_1] or recQ [WP_004745508_1] or IX91_RS05500 [WP_004745835_1] or IX91_RS07400 [WP_004745920_1]

138. Dihydroneopterin monophosphate dephosphorylase, EC 3.6.1.-
   Dihydroneopterin monophosphate + H2O → Dihydroneopterin + Phosphate  (cytosol)
   Genes: rppH [WP_004744863_1] or recQ [WP_004745508_1] or IX91_RS07400 [WP_004745920_1] or IX91_RS17725 [WP_004748576_1]

139. Dihydroneopterin aldolase reversible, EC 4.1.2.25
   Dihydroneopterin ⇌ 6-hydroxymethyl dihydropterin + Glycolaldehyde  (cytosol)
   Genes: folB [WP_004742579_1]

140. 6-hydroxymethyl-dihydropterin pyrophosphokinase, EC 2.7.6.3
   6-hydroxymethyl dihydropterin + ATP → 6-hydroxymethyl-dihydropterin pyrophosphate + AMP + H+  (cytosol)
   Genes: folK [WP_004742580_1] or folK [WP_004742622_1]

141. GTP cyclohydrolase II (25drapp), EC 3.5.4.25
   GTP + 3 H2O → 2,5-Diamino-6-(ribosylamino)-4-(3H)-pyrimidinone 5'-phosphate + Formate + 2 H+ + Diphosphate  (cytosol)
   Genes: WP_004746186.1

142. Diaminohydroxyphosphoribosylaminopryrimidine deaminase (25drapp), EC 3.5.4.26
   2,5-Diamino-6-(ribosylamino)-4-(3H)-pyrimidinone 5'-phosphate + H+ + H2O → 5-Amino-6-(5'-phosphoribosylamino)uracil + Ammonium  (cytosol)
   Genes: ribD [WP_004744881_1]

143. 5-amino-6-(5-phosphoribosylamino)uracil reductase, EC 1.1.1.193
   5-Amino-6-(5'-phosphoribosylamino)uracil + H+ + NADPH → 5-Amino-6-(5'-phosphoribitylamino)uracil + NADP+  (cytosol)
   Genes: ribD [WP_004744881_1]

144. Pyrimidine phosphatase, EC 3.1.3.-
   5-Amino-6-(5'-phosphoribitylamino)uracil + H2O → 4-(1-D-Ribitylamino)-5-aminouracil + Phosphate  (cytosol)

145. GTP diphosphokinase, EC 2.7.6.5
   ATP + GTP → AMP + Guanosine 3'-diphosphate 5'-triphosphate + H+  (cytosol)
   Genes: relA [WP_004744749_1]

146. Guanosine 3'-diphosphate 5'-triphosphate 3'-diphosphatase, EC 3.1.7.2
   Guanosine 3'-diphosphate 5'-triphosphate + H2O → GTP + Diphosphate  (cytosol)
   Genes: spoT [WP_004746079_1]

147. Guanosine-5'-triphosphate,3'-diphosphate diphosphatase, EC 3.6.1.40
   Guanosine 3'-diphosphate 5'-triphosphate + H2O → H+ + Phosphate + Guanosine 3',5'-bis(diphosphate)  (cytosol)
   Genes: gppA [WP_004745503_1] or ppx [WP_004747934_1]

148. Hydroxyethylthiazole kinase, EC 2.7.1.50
   4-Methyl-5-(2-hydroxyethyl)-thiazole + ATP → 4-Methyl-5-(2-phosphoethyl)-thiazole + ADP + H+  (cytosol)

149. Hydroxymethylpyrimidine kinase (ATP), EC 2.7.1.49
   4-Amino-5-hydroxymethyl-2-methylpyrimidine + ATP → 4-Amino-2-methyl-5-phosphomethylpyrimidine + ADP + H+  (cytosol)
   Genes: cysZ [WP_004746229_1] or thiD [WP_004749161_1]

150. Isochorismate synthase, EC 5.4.4.2
   Chorismate ⇌ Isochorismate  (cytosol)
   Genes: IX91_RS09810 [WP_004746662_1]

151. Isochorismatase, EC 3.3.2.1
   H2O + Isochorismate → 2,3-Dihydro-2,3-dihydroxybenzoate + Pyruvate  (cytosol)

152. 2,3-dihydro-2,3-dihydroxybenzoate dehydrogenase, EC 1.3.1.28
   2,3-Dihydro-2,3-dihydroxybenzoate + NAD+ ⇌ 2,3-Dihydroxybenzoate + H+ + NADH  (cytosol)
   Genes: IX91_RS16430 [WP_004744650_1] or IX91_RS10710 [WP_004748407_1]

153. 2,3-dihydroxybenzoate adenylate synthase, EC 2.7.7.58
   2,3-Dihydroxybenzoate + ATP + H+ → (2,3-Dihydroxybenzoyl)adenylate + Diphosphate  (cytosol)

154. Enterochelin synthase
   3 (2,3-Dihydroxybenzoyl)adenylate + 3 L-seryl-AMP → 6 AMP + Enterochelin + 9 H+  (cytosol)
   Genes: WP_004746588.1 or WP_004746968.1

155. Enterochelin synthase
   3 (2,3-Dihydroxybenzoyl)adenylate + 3 L-seryl-AMP → 6 AMP + Enterochelin + 6 H+  (cytosol)
   Genes: WP_004746968.1

156. Lipoyl(octanoyl) transferase
   H+ + Octanoyl-ACP (n-C8:0ACP) → Acyl carrier protein + Octanoate (protein bound)  (cytosol)
   Genes: lipB [WP_004746249_1]

157. 3-methyl-2-oxobutanoate hydroxymethyltransferase, EC 2.1.2.11
   3-Methyl-2-oxobutanoate + H2O + 5,10-Methylenetetrahydrofolate → 2-Dehydropantoate + 5,6,7,8-Tetrahydrofolate  (cytosol)
   Genes: panB [WP_004742621_1]

158. 2-dehydropantoate 2-reductase, EC 1.1.1.169
   2-Dehydropantoate + H+ + NADPH → NADP+ + (R)-Pantoate  (cytosol)
   Genes: WP_004744917.1 or ilvC [WP_004745409_1]

159. NAD diphosphatase, EC 3.6.1.9
   H2O + NAD+ → AMP + 2 H+ + NMN  (cytosol)
   Genes: ligA [WP_004746227_1] or nudC [WP_004747618_1]

160. Nicotinamide-nucleotide adenylyltransferase, EC 2.7.7.18
   ATP + H+ + NMN → NAD+ + Diphosphate  (cytosol)
   Genes: IX91_RS20920 [WP_004745444_1]

161. NAD kinase, EC 2.7.1.23
   ATP + NAD+ → ADP + H+ + NADP+  (cytosol)
   Genes: nadK [WP_004744366_1]

162. NAD synthase (nh3), EC 6.3.1.5
   ATP + Deamino-NAD+ + Ammonium → AMP + H+ + NAD+ + Diphosphate  (cytosol)
   Genes: IX91_RS06510 [WP_004743458_1] or nadE [WP_004745445_1]

163. Nmn hydrolysis, EC 3.1.3.5
   H2O + NMN → Phosphate + N Ribosylnicotinamide C11H15N2O5  (extracellular space)
   Genes: cysI [WP_004743372_1]

164. Nicotinamidase, EC 3.5.1.19
   H2O + Nicotinamide → Nicotinate + Ammonium  (cytosol)
   Genes: IX91_RS06390 [WP_004743434_1]

165. Nicotinic acid mononucleotide pyrophosphorylase, EC 6.3.4.21
   ATP + H2O + Nicotinate + 5-Phospho-alpha-D-ribose 1-diphosphate → ADP + Nicotinate D-ribonucleotide + Phosphate + Diphosphate  (cytosol)
   Genes: pncB [WP_004743432_1]

166. Octanoate non-lipoylated apo domain ligase
   ATP + H+ + Octanoate (n-C8:0) → AMP + Octanoate (protein bound) + Diphosphate  (cytosol)
   Genes: IX91_RS11960 [WP_004744923_1]

167. (L-seryl)adenylate synthase
   ATP + H+ + L-Serine ⇌ Diphosphate + L-seryl-AMP  (cytosol)
   Genes: IX91_RS18370 [WP_004749425_1]

168. Thiamine kinase, EC 2.7.1.89
   ATP + Thiamin → ADP + H+ + Thiamin monophosphate  (cytosol)
   Genes: IX91_RS09505 [WP_004746991_1]

169. Tyrosine lyase, EC 4.1.99.19
   S-Adenosyl-L-methionine + NADPH + L-Tyrosine → P-Cresol + 5'-Deoxyadenosine + Dehydroglycine + H+ + L-Methionine + NADP+  (cytosol)
   Genes: IX91_RS14920 [WP_004745352_1]